Glycerophospholipid metabolism in Chryseobacterium soldanellicola DSM 17072
Subsystem of EMBL GEMs Chryseobacterium soldanellicola DSM 17072, a genome-scale metabolic model of Chryseobacterium soldanellicola DSM 17072. It holds 80 reactions and 11 genes.
The model file names no subsystems; reactions are grouped by the subsystem or pathway that their identifiers have in BiGG, VMH, KEGG or MetaCyc, so a group may be only a fragment of its pathway.

- 2-Acyl-sn-glycero-3-phosphoglycerol (n-C14:0) + ATP + Tetradecanoate (n-C14:0) => AMP + Phosphatidylglycerol (ditetradecanoyl, n-C14:0) + Diphosphate in the cytosol. 2-acyl-glycerophospho-glycerol acyltransferase (n-C14:0), no gene assigned.
- 2-Acyl-sn-glycero-3-phosphoglycerol (n-C16:0) + ATP + Hexadecanoate (n-C16:0) => AMP + Phosphatidylglycerol (dihexadecanoyl, n-C16:0) + Diphosphate in the cytosol. 2-acyl-glycerophospho-glycerol acyltransferase (n-C16:0), no gene assigned.
- 1,2-Diacyl-sn-glycerol (didodecanoyl, n-C12:0) + ATP => ADP + H+ + 1,2-didodecanoyl-sn-glycerol 3-phosphate in the cytosol. Diacylglycerol kinase (n-C12:0), encoded by WP_089756640.1.
- CTP + H+ + 1,2-didodecanoyl-sn-glycerol 3-phosphate => CDP-1,2-didodecanoylglycerol + Diphosphate in the cytosol. CDP-diacylglycerol synthetase (n-C12:0) (EC 2.7.7.41), encoded by WP_089754921.1 or WP_089756339.1.
- CDP-1,2-didodecanoylglycerol + L-Serine => CMP + H+ + Phosphatidylserine (didodecanoyl, n-C12:0) in the cytosol. Phosphatidylserine syntase (n-C12:0) (EC 2.7.8.8), encoded by WP_089756026.1.
- H+ + Phosphatidylserine (didodecanoyl, n-C12:0) => CO2 + Phosphatidylethanolamine (didodecanoyl, n-C12:0) in the cytosol. Phosphatidylserine decarboxylase (n-C12:0) (EC 4.1.1.65), encoded by WP_089754919.1.
- 1,2-Diacyl-sn-glycerol (ditetradecanoyl, n-C14:0) + ATP => ADP + H+ + 1,2-ditetradecanoyl-sn-glycerol 3-phosphate in the cytosol. Diacylglycerol kinase (n-C14:0), encoded by WP_089756640.1.
- CTP + H+ + 1,2-ditetradecanoyl-sn-glycerol 3-phosphate => CDP-1,2-ditetradecanoylglycerol + Diphosphate in the cytosol. CDP-diacylglycerol synthetase (n-C14:0) (EC 2.7.7.41), encoded by WP_089754921.1 or WP_089756339.1.
- CDP-1,2-ditetradecanoylglycerol + L-Serine => CMP + H+ + Phosphatidylserine (ditetradecanoyl, n-C14:0) in the cytosol. Phosphatidylserine syntase (n-C14:0), encoded by WP_089756026.1.
- H+ + Phosphatidylserine (ditetradecanoyl, n-C14:0) => CO2 + Phosphatidylethanolamine (ditetradecanoyl, n-C14:0) in the cytosol. Phosphatidylserine decarboxylase (n-C14:0), encoded by WP_089754919.1.
- 1,2-Diacyl-sn-glycerol (ditetradec-7-enoyl, n-C14:1) + ATP => ADP + H+ + 1,2-ditetradec-7-enoyl-sn-glycerol 3-phosphate in the cytosol. Diacylglycerol kinase (n-C14:1), encoded by WP_089756640.1.
- CTP + H+ + 1,2-ditetradec-7-enoyl-sn-glycerol 3-phosphate => CDP-1,2-ditetradec-7-enoylglycerol + Diphosphate in the cytosol. CDP-diacylglycerol synthetase (n-C14:1) (EC 2.7.7.41), encoded by WP_089754921.1.
- CDP-1,2-ditetradec-7-enoylglycerol + L-Serine => CMP + H+ + Phosphatidylserine (ditetradec-7-enoyl, n-C14:1) in the cytosol. Phosphatidylserine syntase (n-C14:1), encoded by WP_089756026.1.
- H+ + Phosphatidylserine (ditetradec-7-enoyl, n-C14:1) => CO2 + Phosphatidylethanolamine (ditetradec-7-enoyl, n-C14:1) in the cytosol. Phosphatidylserine decarboxylase (n-C14:1), encoded by WP_089754919.1.
- 1,2-Diacyl-sn-glycerol (dihexadecanoyl, n-C16:0) + ATP => ADP + H+ + 1,2-dihexadecanoyl-sn-glycerol 3-phosphate in the cytosol. Diacylglycerol kinase (n-C16:0) (EC 2.7.1.107), encoded by WP_089756640.1.
- CTP + H+ + 1,2-dihexadecanoyl-sn-glycerol 3-phosphate => CDP-1,2-dihexadecanoylglycerol + Diphosphate in the cytosol. CDP-diacylglycerol synthetase (n-C16:0) (EC 2.7.7.41), encoded by WP_089754921.1 or WP_089756339.1.
- CDP-1,2-dihexadecanoylglycerol + L-Serine => CMP + H+ + Phosphatidylserine (dihexadecanoyl, n-C16:0) in the cytosol. Phosphatidylserine syntase (n-C16:0) (EC 2.7.8.8), encoded by WP_089756026.1.
- H+ + Phosphatidylserine (dihexadecanoyl, n-C16:0) => CO2 + Phosphatidylethanolamine (dihexadecanoyl, n-C16:0) in the cytosol. Phosphatidylserine decarboxylase (n-C16:0) (EC 4.1.1.65), encoded by WP_089754919.1.
- 1,2-Diacyl-sn-glycerol (dihexadec-9-enoyl, n-C16:1) + ATP => ADP + H+ + 1,2-dihexadec-9-enoyl-sn-glycerol 3-phosphate in the cytosol. Diacylglycerol kinase (n-C16:1), encoded by WP_089756640.1.
- CTP + H+ + 1,2-dihexadec-9-enoyl-sn-glycerol 3-phosphate => CDP-1,2-dihexadec-9-enoylglycerol + Diphosphate in the cytosol. CDP-diacylglycerol synthetase (n-C16:1) (EC 2.7.7.41), encoded by WP_089754921.1 or WP_089756339.1.
- CDP-1,2-dihexadec-9-enoylglycerol + Glycerol 3-phosphate => CMP + H+ + Phosphatidylglycerophosphate (dihexadec-9-enoyl, n-C16:1) in the cytosol. Phosphatidylglycerol synthase (n-C16:1) (EC 2.7.8.5), no gene assigned.
- CDP-1,2-dihexadec-9-enoylglycerol + L-Serine => CMP + H+ + Phosphatidylserine (dihexadec-9-enoyl, n-C16:1) in the cytosol. Phosphatidylserine syntase (n-C16:1) (EC 2.7.8.8), encoded by WP_089756026.1.
- H+ + Phosphatidylserine (dihexadec-9-enoyl, n-C16:1) => CO2 + Phosphatidylethanolamine (dihexadec-9enoyl, n-C16:1) in the cytosol. Phosphatidylserine decarboxylase (n-C16:1) (EC 4.1.1.65), encoded by WP_089754919.1.
- 1,2-Diacyl-sn-glycerol (dioctadecanoyl, n-C18:0) + ATP => ADP + H+ + 1,2-dioctadecanoyl-sn-glycerol 3-phosphate in the cytosol. Diacylglycerol kinase (n-C18:0), encoded by WP_089756640.1.
- CTP + H+ + 1,2-dioctadecanoyl-sn-glycerol 3-phosphate => CDP-1,2-dioctadecanoylglycerol + Diphosphate in the cytosol. CDP-diacylglycerol synthetase (n-C18:0) (EC 2.7.7.41), encoded by WP_089754921.1 or WP_089756339.1.
- CDP-1,2-dioctadecanoylglycerol + Glycerol 3-phosphate => CMP + H+ + Phosphatidylglycerophosphate (dioctadecanoyl, n-C18:0) in the cytosol. Phosphatidylglycerol synthase (n-C18:0) (EC 2.7.8.5), no gene assigned.
- H2O + Phosphatidylglycerophosphate (dioctadecanoyl, n-C18:0) => Phosphatidylglycerol (dioctadecanoyl, n-C18:0) + Phosphate in the cytosol. Phosphatidylglycerol phosphate phosphatase (n-C18:0) (EC 3.1.3.27), no gene assigned.
- CDP-1,2-dioctadecanoylglycerol + L-Serine => CMP + H+ + Phosphatidylserine (dioctadecanoyl, n-C18:0) in the cytosol. Phosphatidylserine syntase (n-C18:0) (EC 2.7.8.8), encoded by WP_089756026.1.
- H+ + Phosphatidylserine (dioctadecanoyl, n-C18:0) => CO2 + Phosphatidylethanolamine (dioctadecanoyl, n-C18:0) in the cytosol. Phosphatidylserine decarboxylase (n-C18:0) (EC 4.1.1.65), encoded by WP_089754919.1.
- 1,2-Diacyl-sn-glycerol (dioctadec-11-enoyl, n-C18:1) + ATP => ADP + H+ + 1,2-dioctadec-11-enoyl-sn-glycerol 3-phosphate in the cytosol. Diacylglycerol kinase (n-C18:1), encoded by WP_089756640.1.
- CTP + H+ + 1,2-dioctadec-11-enoyl-sn-glycerol 3-phosphate => CDP-1,2-dioctadec-11-enoylglycerol + Diphosphate in the cytosol. CDP-diacylglycerol synthetase (n-C18:1) (EC 2.7.7.41), encoded by WP_089754921.1 or WP_089756339.1.
- CDP-1,2-dioctadec-11-enoylglycerol + Glycerol 3-phosphate => CMP + H+ + Phosphatidylglycerophosphate (dioctadec-11-enoyl, n-C18:1) in the cytosol. Phosphatidylglycerol synthase (n-C18:1) (EC 2.7.8.5), no gene assigned.
- CDP-1,2-dioctadec-11-enoylglycerol + L-Serine => CMP + H+ + Phosphatidylserine (dioctadec-11-enoyl, n-C18:1) in the cytosol. Phosphatidylserine syntase (n-C18:1) (EC 2.7.8.8), encoded by WP_089756026.1.
- H+ + Phosphatidylserine (dioctadec-11-enoyl, n-C18:1) => CO2 + Phosphatidylethanolamine (dioctadec-11-enoyl, n-C18:1) in the cytosol. Phosphatidylserine decarboxylase (n-C18:1) (EC 4.1.1.65), encoded by WP_089754919.1.
- 2-Acyl-sn-glycero-3-phosphoethanolamine (n-C14:1) + H2O => Sn-Glycero-3-phosphoethanolamine + H+ + Tetradecenoate (n-C14:1) in the cytosol. Lysophospholipase L2 (2-acylglycerophosphoethanolamine, n-C14:1), no gene assigned.
- Sn-Glycero-3-phosphoethanolamine + H2O => Ethanolamine + Glycerol 3-phosphate + H+ in the cytosol. Glycerophosphodiester phosphodiesterase (Glycerophosphoethanolamine) (EC 3.1.4.46), encoded by WP_089753467.1.
- Dodecanoyl-ACP (n-C12:0ACP) + Glycerol 3-phosphate => 1-dodecanoyl-sn-glycerol 3-phosphate + Acyl carrier protein in the cytosol. Glycerol-3-phosphate acyltransferase (C12:0) (EC 2.3.1.15), no gene assigned.
- 1-dodecanoyl-sn-glycerol 3-phosphate + Dodecanoyl-ACP (n-C12:0ACP) => Acyl carrier protein + 1,2-didodecanoyl-sn-glycerol 3-phosphate in the cytosol. 1-tetradecanoyl-sn-glycerol 3-phosphate O-acyltransferase (n-C12:0) (EC 2.3.1.51), encoded by WP_089754281.1.
- Glycerol 3-phosphate + Myristoyl-ACP (n-C14:0ACP) => 1-tetradecanoyl-sn-glycerol 3-phosphate + Acyl carrier protein in the cytosol. Glycerol-3-phosphate acyltransferase (C14:0) (EC 2.3.1.15), no gene assigned.
- 1-tetradecanoyl-sn-glycerol 3-phosphate + Myristoyl-ACP (n-C14:0ACP) => Acyl carrier protein + 1,2-ditetradecanoyl-sn-glycerol 3-phosphate in the cytosol. 1-tetradecanoyl-sn-glycerol 3-phosphate O-acyltransferase (n-C14:0) (EC 2.3.1.51), encoded by WP_089754281.1.
- Glycerol 3-phosphate + Cis-tetradec-7-enoyl-[acyl-carrier protein] (n-C14:1) => 1-tetradec-7-enoyl-sn-glycerol 3-phosphate + Acyl carrier protein in the cytosol. Glycerol-3-phosphate acyltransferase (C14:1) (EC 2.3.1.15), no gene assigned.
- 1-tetradec-7-enoyl-sn-glycerol 3-phosphate + Cis-tetradec-7-enoyl-[acyl-carrier protein] (n-C14:1) => Acyl carrier protein + 1,2-ditetradec-7-enoyl-sn-glycerol 3-phosphate in the cytosol. 1-tetradec-7-enoyl-sn-glycerol 3-phosphate O-acyltransferase (n-C14:1) (EC 2.3.1.51), encoded by WP_089754281.1.
- Glycerol 3-phosphate + Palmitoyl-ACP (n-C16:0ACP) => 1-hexadecanoyl-sn-glycerol 3-phosphate + Acyl carrier protein in the cytosol. Glycerol-3-phosphate acyltransferase (C16:0) (EC 2.3.1.15), no gene assigned.
- 1-hexadecanoyl-sn-glycerol 3-phosphate + Palmitoyl-ACP (n-C16:0ACP) => Acyl carrier protein + 1,2-dihexadecanoyl-sn-glycerol 3-phosphate in the cytosol. 1-hexadecanoyl-sn-glycerol 3-phosphate O-acyltransferase (n-C16:0) (EC 2.3.1.51), encoded by WP_089754281.1 or WP_089755507.1 or WP_089755779.1.
- Glycerol 3-phosphate + Cis-hexadec-9-enoyl-[acyl-carrier protein] (n-C16:1) => 1-hexadec-9-enoyl-sn-glycerol 3-phosphate + Acyl carrier protein in the cytosol. Glycerol-3-phosphate acyltransferase (C16:1) (EC 2.3.1.15), no gene assigned.
- 1-hexadec-9-enoyl-sn-glycerol 3-phosphate + Cis-hexadec-9-enoyl-[acyl-carrier protein] (n-C16:1) => Acyl carrier protein + 1,2-dihexadec-9-enoyl-sn-glycerol 3-phosphate in the cytosol. 1-hexadec-7-enoyl-sn-glycerol 3-phosphate O-acyltransferase (n-C16:1) (EC 2.3.1.51), encoded by WP_089754281.1.
- Glycerol 3-phosphate + Octadecanoyl-ACP (n-C18:0ACP) => 1-octadecanoyl-sn-glycerol 3-phosphate + Acyl carrier protein in the cytosol. Glycerol-3-phosphate acyltransferase (C18:0) (EC 2.3.1.15), no gene assigned.
- 1-octadecanoyl-sn-glycerol 3-phosphate + Octadecanoyl-ACP (n-C18:0ACP) => Acyl carrier protein + 1,2-dioctadecanoyl-sn-glycerol 3-phosphate in the cytosol. 1-octadecanoyl-sn-glycerol 3-phosphate O-acyltransferase (n-C18:0) (EC 2.3.1.51), encoded by WP_089754281.1.
- Glycerol 3-phosphate + Cis-octadec-11-enoyl-[acyl-carrier protein] (n-C18:1) => 1-octadec-11-enoyl-sn-glycerol 3-phosphate + Acyl carrier protein in the cytosol. Glycerol-3-phosphate acyltransferase (C18:1) (EC 2.3.1.15), no gene assigned.
- 1-octadec-11-enoyl-sn-glycerol 3-phosphate + Cis-octadec-11-enoyl-[acyl-carrier protein] (n-C18:1) => Acyl carrier protein + 1,2-dioctadec-11-enoyl-sn-glycerol 3-phosphate in the cytosol. 1-octadec-7-enoyl-sn-glycerol 3-phosphate O-acyltransferase (n-C18:1) (EC 2.3.1.51), encoded by WP_089754281.1.
- Glycerol 3-phosphate + NAD+ <=> Dihydroxyacetone phosphate + H+ + NADH in the cytosol. Glycerol-3-phosphate dehydrogenase (NAD) (EC 1.1.1.94), encoded by WP_089753826.1 or WP_089755965.1.
- 2-Acyl-sn-glycero-3-phosphoglycerol (n-C14:1) + ATP + Tetradecenoate (n-C14:1) => AMP + Phosphatidylglycerol (ditetradec-7-enoyl, n-C14:1) + Diphosphate in the cytosol. 2-acyl-glycerophospho-glycerol acyltransferase (n-C14:1), no gene assigned.
- 2-Acyl-sn-glycero-3-phosphoethanolamine (n-C18:0) + H2O => Sn-Glycero-3-phosphoethanolamine + H+ + Octadecanoate (n-C18:0) in the cytosol. Lysophospholipase L2 (2-acylglycerophosphoethanolamine, n-C18:0) (EC 3.1.1.5), no gene assigned.
- 2-Acyl-sn-glycero-3-phosphoglycerol (n-C16:1) + H2O => Glycerophosphoglycerol + H+ + Hexadecenoate (n-C16:1) in the cytosol. Lysophospholipase L2 (2-acylglycerophosphoglycerol, n-C16:1), no gene assigned.
- Glycerophosphoglycerol + H2O => Glycerol + Glycerol 3-phosphate + H+ in the cytosol. Glycerophosphodiester phosphodiesterase (Glycerophosphoglycerol) (EC 3.1.4.46), encoded by WP_089753467.1.
- 2-Acyl-sn-glycero-3-phosphoglycerol (n-C18:1) + H2O => Glycerophosphoglycerol + H+ + Octadecenoate (n-C18:1) in the cytosol. Lysophospholipase L2 (2-acylglycerophosphoglycerol, n-C18:1), no gene assigned.
- H2O + 1,2-didodecanoyl-sn-glycerol 3-phosphate => 1,2-Diacyl-sn-glycerol (didodecanoyl, n-C12:0) + Phosphate in the periplasm. Phosphatidate phosphatase (periplasmic, n-C12:0), no gene assigned.
- H2O + 1,2-ditetradecanoyl-sn-glycerol 3-phosphate => 1,2-Diacyl-sn-glycerol (ditetradecanoyl, n-C14:0) + Phosphate in the periplasm. Phosphatidate phosphatase (periplasmic, n-C14:0), no gene assigned.
- H2O + 1,2-ditetradec-7-enoyl-sn-glycerol 3-phosphate => 1,2-Diacyl-sn-glycerol (ditetradec-7-enoyl, n-C14:1) + Phosphate in the periplasm. Phosphatidate phosphatase (periplasmic, n-C14:1), no gene assigned.
- H2O + 1,2-dihexadecanoyl-sn-glycerol 3-phosphate => 1,2-Diacyl-sn-glycerol (dihexadecanoyl, n-C16:0) + Phosphate in the periplasm. Phosphatidate phosphatase (periplasmic, n-C16:0) (EC 3.1.3.4), no gene assigned.
- H2O + 1,2-dihexadec-9-enoyl-sn-glycerol 3-phosphate => 1,2-Diacyl-sn-glycerol (dihexadec-9-enoyl, n-C16:1) + Phosphate in the periplasm. Phosphatidate phosphatase (periplasmic, n-C16:1), no gene assigned.
- H2O + 1,2-dioctadec-11-enoyl-sn-glycerol 3-phosphate => 1,2-Diacyl-sn-glycerol (dioctadec-11-enoyl, n-C18:1) + Phosphate in the periplasm. Phosphatidate phosphatase (periplasmic, n-C18:1), no gene assigned.
- H2O + Phosphatidylglycerophosphate (dihexadec-9-enoyl, n-C16:1) => Phosphatidylglycerol (dihexadec-9-enoyl, n-C16:1) + Phosphate in the periplasm. Phosphatidylglycerol phosphate phosphatase (periplasm, n-C16:1) (EC 3.1.3.27), no gene assigned.
- H2O + Phosphatidylglycerol (dihexadec-9-enoyl, n-C16:1) => 2-Acyl-sn-glycero-3-phosphoglycerol (n-C16:1) + H+ + Hexadecenoate (n-C16:1) in the periplasm. Phospholipase A1 (phosphatidylglycerol, n-C16:1) (periplasm), no gene assigned.
- H2O + Phosphatidylglycerophosphate (dioctadec-11-enoyl, n-C18:1) => Phosphatidylglycerol (dioctadec-11-enoyl, n-C18:1) + Phosphate in the periplasm. Phosphatidylglycerol phosphate phosphatase (periplasm, n-C18:1) (EC 3.1.3.27), no gene assigned.
- H2O + Phosphatidylglycerol (dioctadec-11-enoyl, n-C18:1) => 2-Acyl-sn-glycero-3-phosphoglycerol (n-C18:1) + H+ + Octadecenoate (n-C18:1) in the periplasm. Phospholipase A1 (phosphatidylglycerol, n-C18:1) (periplasm), no gene assigned.
- H2O + Phosphatidylethanolamine (ditetradec-7-enoyl, n-C14:1) => 2-Acyl-sn-glycero-3-phosphoethanolamine (n-C14:1) + H+ + Tetradecenoate (n-C14:1) in the periplasm. Phospholipase A1 (phosphatidylethanolamine, n-C14:1) (periplasm), no gene assigned.
- H2O + Phosphatidylethanolamine (dioctadecanoyl, n-C18:0) => 2-Acyl-sn-glycero-3-phosphoethanolamine (n-C18:0) + H+ + Octadecanoate (n-C18:0) in the periplasm. Phospholipase A1 (phosphatidylethanolamine, n-C18:0) (periplasm) (EC 3.1.1.32), no gene assigned.
- H2O + Phosphatidylglycerol (ditetradecanoyl, n-C14:0) => 2-Acyl-sn-glycero-3-phosphoglycerol (n-C14:0) + H+ + Tetradecanoate (n-C14:0) in the periplasm. Phospholipase A1 (phosphatidylglycerol, n-C14:0) (periplasm), no gene assigned.
- H2O + Phosphatidylglycerol (ditetradec-7-enoyl, n-C14:1) => 2-Acyl-sn-glycero-3-phosphoglycerol (n-C14:1) + H+ + Tetradecenoate (n-C14:1) in the periplasm. Phospholipase A1 (phosphatidylglycerol, n-C14:1) (periplasm), no gene assigned.
- H2O + Phosphatidylglycerol (dihexadecanoyl, n-C16:0) => 2-Acyl-sn-glycero-3-phosphoglycerol (n-C16:0) + H+ + Hexadecanoate (n-C16:0) in the periplasm. Phospholipase A1 (phosphatidylglycerol, n-C16:0) (periplasm), no gene assigned.
- H2O + Phosphatidylethanolamine (didodecanoyl, n-C12:0) => 1-Acyl-sn-glycero-3-phosphoethanolamine (n-C12:0) + Dodecanoate (n-C12:0) + H+ in the periplasm. Phospholipase A2 (phosphatidylethanolamine, n-C12:0) (periplasm), no gene assigned.
- 1-Acyl-sn-glycero-3-phosphoethanolamine (n-C12:0) + H2O => Dodecanoate (n-C12:0) + Sn-Glycero-3-phosphoethanolamine + H+ in the periplasm. Lysophospholipase L1 (2-acylglycerophosphoethanolamine, n-C12:0) (periplasm), no gene assigned.
- H2O + Phosphatidylethanolamine (ditetradecanoyl, n-C14:0) => 1-Acyl-sn-glycero-3-phosphoethanolamine (n-C14:0) + H+ + Tetradecanoate (n-C14:0) in the periplasm. Phospholipase A2 (phosphatidylethanolamine, n-C14:0) (periplasm), no gene assigned.
- 1-Acyl-sn-glycero-3-phosphoethanolamine (n-C14:0) + H2O => Sn-Glycero-3-phosphoethanolamine + H+ + Tetradecanoate (n-C14:0) in the periplasm. Lysophospholipase L1 (2-acylglycerophosphoethanolamine, n-C14:0) (periplasm), no gene assigned.
- H2O + Phosphatidylethanolamine (dihexadecanoyl, n-C16:0) => 1-Acyl-sn-glycero-3-phosphoethanolamine (n-C16:0) + H+ + Hexadecanoate (n-C16:0) in the periplasm. Phospholipase A2 (phosphatidylethanolamine, n-C16:0) (periplasm), no gene assigned.
- 1-Acyl-sn-glycero-3-phosphoethanolamine (n-C16:0) + H2O => Sn-Glycero-3-phosphoethanolamine + H+ + Hexadecanoate (n-C16:0) in the periplasm. Lysophospholipase L1 (2-acylglycerophosphoethanolamine, n-C16:0) (periplasm), no gene assigned.
- Cardiolipin (tetraoctadecanoyl, n-C18:0) + H2O => H+ + 1,2-dioctadecanoyl-sn-glycerol 3-phosphate + Phosphatidylglycerol (dioctadecanoyl, n-C18:0) in the periplasm. Cardiolipin hydrolase (periplasm, n-C18:0), no gene assigned.
- H2O + 1,2-dioctadecanoyl-sn-glycerol 3-phosphate => 1,2-Diacyl-sn-glycerol (dioctadecanoyl, n-C18:0) + Phosphate in the periplasm. Phosphatidate phosphatase (periplasmic, n-C18:0), no gene assigned.
- 2 Phosphatidylglycerol (dioctadecanoyl, n-C18:0) <=> Cardiolipin (tetraoctadecanoyl, n-C18:0) + Glycerol in the periplasm. Cardiolipin synthase (periplasmic, n-C18:0), no gene assigned.

Genes: WP_089754281.1, WP_089755507.1, WP_089755779.1, WP_089756640.1, WP_089754921.1, WP_089756339.1, WP_089753826.1, WP_089755965.1, WP_089753467.1, WP_089754919.1, WP_089756026.1